Pyrimidine degradation in Thioclava nitratireducens 25B10 4

Genome GCF_001940525.2 (Alphaproteobacteria); 6 of 7 orthologous groups present.

- SsuD, Pyrimidine monooxygenase RutA (COG2141; EC 1.14.99.46): BMG03_RS01275 (WP_075775246.1, 340 aa), BMG03_RS06040 (WP_075776312.1, 334 aa), BMG03_RS09235 (WP_075774650.1, 384 aa)
  (1) uracil + FMNH2 + NADH + O2 = (Z)-3-ureidoacrylate + FMN + NAD(+) + H2O + H(+). (2) thymine + FMNH2 + NADH + O2 = (Z)-2-methylureidoacrylate + FMN + NAD(+) + H2O + H(+)
- PncA, Ureidoacrylate amidohydrolase (COG1335; EC 3.5.1.110): BMG03_RS00840 (WP_075775330.1, 199 aa)
  (1) (Z)-3-ureidoacrylate + H2O + H(+) = (Z)-3-aminoacrylate + NH4(+) + CO2. (2) (Z)-2-methylureidoacrylate + H2O + H(+) = (Z)-2-methylaminoacrylate + NH4(+) + CO2
- RidA, Enamine deaminase RidA (COG0251; EC 3.5.99.10): BMG03_RS00500 (WP_075775395.1, 151 aa), BMG03_RS04965 (WP_075777107.1, 114 aa), BMG03_RS19620 (WP_075777627.1, 137 aa)
  (1) 2-iminobutanoate + H2O = 2-oxobutanoate + NH4(+). (2) 2-iminopropanoate + H2O = pyruvate + NH4(+)
- NfnB, Malonic semialdehyde reductase (COG0778; EC 1.1.1.298): BMG03_RS16180 (WP_075774130.1, 200 aa)
  3-hydroxypropanoate + NADP(+) = 3-oxopropanoate + NADPH + H(+)
- YdfG, 3-hydroxy acid dehydrogenase (COG4221; 1.1.1.298;EC 1.1.1.381): BMG03_RS09220 (WP_075774648.1, 231 aa), BMG03_RS09365 (WP_075774671.1, 227 aa), BMG03_RS13825 (WP_075775586.1, 250 aa), BMG03_RS14280 (WP_075775663.1, 224 aa), BMG03_RS18140 (WP_075773783.1, 238 aa)
  3-hydroxypropanoate + NADP(+) = 3-oxopropanoate + NADPH + H(+); L-allo-threonine + NADP(+) = aminoacetone + CO2 + NADPH
- RutF, NADH-flavin reductase (COG1853; EC 1.5.1.42): BMG03_RS02150 (WP_075776765.1, 177 aa), BMG03_RS03710 (WP_075775920.1, 199 aa), BMG03_RS09245 (WP_075774753.1, 172 aa), BMG03_RS19870 (WP_075777486.1, 217 aa)
  FMNH2 + NAD(+) = FMN + NADH + 2 H(+)
Not found in this genome: UraA (COG2233)
